Valine, leucine, and isoleucine metabolism in Lachnospiraceae nov ERR1022386
Subsystem of AGORA2 Lachnospiraceae nov ERR1022386, a genome-scale metabolic model of Lachnospiraceae nov ERR1022386, version 2.01. It holds 23 reactions and 22 genes.
Reactions are grouped by the subsystem they have in other AGORA2 strains.

1. (R)-2,3-Dihydroxy-3-methylpentanoate:NADP+ oxidoreductase (23DHMPO), EC 1.1.1.86
   (R)-2,3-Dihydroxy-3-methylpentanoate + Nicotinamide adenine dinucleotide phosphate ⇌ (R)-3-Hydroxy-3-methyl-2-oxopentanoate + proton + Nicotinamide adenine dinucleotide phosphate - reduced  (cytoplasm)
   Genes: ERR1022386.contigs.RAST.CDS.954

2. (S)-2-Aceto-2-hydroxybutanoate isomerase (2AHBUTI), EC 1.1.1.86, 5.4.99.3
   (S)-2-Aceto-2-hydroxybutanoate ⇌ (R)-3-Hydroxy-3-methyl-2-oxopentanoate  (cytoplasm)
   Genes: ERR1022386.contigs.RAST.CDS.954

3. acyl-CoA dehydrogenase (Isobutiryl-CoA) (ACOADH2), EC 1.3.8.1
   2 isobutyryl-CoA(4-) + O2 → 2 2-Methylprop-2-enoyl-CoA + 2 Water  (cytoplasm)
   Genes: ERR1022386.contigs.RAST.CDS.3169 or ERR1022386.contigs.RAST.CDS.1988 or ERR1022386.contigs.RAST.CDS.2636

4. dihydroxy-acid dehydratase (2,3-dihydroxy-3-methylbutanoate) (DHAD1), EC 4.2.1.9
   (R)-2,3-Dihydroxy-3-methylbutanoate → 3-methyl-2-oxobutanoate + Water  (cytoplasm)
   Genes: ERR1022386.contigs.RAST.CDS.953 or ERR1022386.contigs.RAST.CDS.1356

5. 3-methyl-2-oxobutanoate synthase (3MOBS), EC 2.3.3.13, 4.1.3.12
   3-Carboxy-3-hydroxy-4-methylpentanoate + Coenzyme A + proton ⇌ 3-methyl-2-oxobutanoate + Acetyl-CoA + Water  (cytoplasm)
   Genes: ERR1022386.contigs.RAST.CDS.742

6. Valine Transaminase (VALTA), EC 2.6.1.42, 2.6.1.6
   2-Oxoglutarate + L-valine ⇌ 3-methyl-2-oxobutanoate + L-glutamate  (cytoplasm)
   Genes: ERR1022386.contigs.RAST.CDS.124

7. Isoleucine Transaminase (ILETA), EC 2.6.1.42
   2-Oxoglutarate + L-isoleucine ⇌ 3-methyl-2-oxopentanoate + L-glutamate  (cytoplasm)
   Genes: ERR1022386.contigs.RAST.CDS.124

8. 2-oxoisovalerate dehydrogenase (acylating; 3-methyl-2-oxopentanoate) (OIVD3), EC 1.2.1.25
   3-methyl-2-oxopentanoate + Coenzyme A + Nicotinamide adenine dinucleotide → 2-methylbutanoyl-CoA(4-) + Carbon dioxide + Nicotinamide adenine dinucleotide - reduced  (cytoplasm)

9. (S)-2-methylbutanoyl-CoA:oxygen 2,3-oxidoreductase (ACOAD20), EC 1.3.8.1
   2 2-methylbutanoyl-CoA(4-) + O2 → 2 2-methylcrotonoyl-CoA(4-) + 2 Water  (cytoplasm)
   Genes: ERR1022386.contigs.RAST.CDS.2636 or ERR1022386.contigs.RAST.CDS.1988 or ERR1022386.contigs.RAST.CDS.3169

10. Leucine Transaminase (LEUTA), EC 2.6.1.42, 2.6.1.6, 2.6.1.67
   2-Oxoglutarate + L-leucine ⇌ 4-methyl-2-oxopentanoate + L-glutamate  (cytoplasm)
   Genes: ERR1022386.contigs.RAST.CDS.124

11. 2-oxoisovalerate dehydrogenase (acylating; 4-methyl-2-oxopentaoate) (OIVD1r), EC 1.2.1.25
   4-methyl-2-oxopentanoate + Coenzyme A + Nicotinamide adenine dinucleotide ⇌ Carbon dioxide + Isovaleryl-CoA + Nicotinamide adenine dinucleotide - reduced  (cytoplasm)

12. Dihydroxy-acid dehydratase (2,3-dihydroxy-3-methylpentanoate) (DHAD2), EC 4.2.1.9
   (R)-2,3-Dihydroxy-3-methylpentanoate → 3-methyl-2-oxopentanoate + Water  (cytoplasm)
   Genes: ERR1022386.contigs.RAST.CDS.1356 or ERR1022386.contigs.RAST.CDS.953

13. 3 hydroxyisobutyrate dehydrogenase (HIBD), EC 1.1.1.31
   3-hydroxy-2-methylpropanoate + Nicotinamide adenine dinucleotide → 2-methyl-3-oxopropanoate + proton + Nicotinamide adenine dinucleotide - reduced  (cytoplasm)
   Genes: ERR1022386.contigs.RAST.CDS.804 or ERR1022386.contigs.RAST.CDS.1987

14. 3-isopropylmalate dehydrogenase (EC 1.1.1.85) (IPMDr)
   3-Carboxy-2-hydroxy-4-methylpentanoate + Nicotinamide adenine dinucleotide ⇌ 3-Carboxy-4-methyl-2-oxopentanoate + proton + Nicotinamide adenine dinucleotide - reduced  (cytoplasm)
   Genes: ERR1022386.contigs.RAST.CDS.2359

15. 3-isopropylmalate dehydratase (IPPMIa), EC 4.2.1.33
   3-Carboxy-2-hydroxy-4-methylpentanoate ⇌ 2-Isopropylmaleate + Water  (cytoplasm)
   Genes: ERR1022386.contigs.RAST.CDS.1731 or ERR1022386.contigs.RAST.CDS.2686 or ERR1022386.contigs.RAST.CDS.2687 or ERR1022386.contigs.RAST.CDS.1732 or ((ERR1022386.contigs.RAST.CDS.1732 or ERR1022386.contigs.RAST.CDS.2687) and (ERR1022386.contigs.RAST.CDS.2686 or ERR1022386.contigs.RAST.CDS.1731))

16. 2-isopropylmalate hydratase (IPPMIb), EC 4.2.1.33
   2-Isopropylmaleate + Water ⇌ 3-Carboxy-3-hydroxy-4-methylpentanoate  (cytoplasm)
   Genes: ERR1022386.contigs.RAST.CDS.2686 or ERR1022386.contigs.RAST.CDS.1731 or ERR1022386.contigs.RAST.CDS.2687 or ERR1022386.contigs.RAST.CDS.1732 or ((ERR1022386.contigs.RAST.CDS.1732 or ERR1022386.contigs.RAST.CDS.2687) and (ERR1022386.contigs.RAST.CDS.2686 or ERR1022386.contigs.RAST.CDS.1731))

17. ketol-acid reductoisomerase (2,3-dihydroxy-3-methylbutanoate) (KARA1), EC 1.1.1.86
   (R)-2,3-Dihydroxy-3-methylbutanoate + Nicotinamide adenine dinucleotide phosphate ⇌ (S)-2-Acetolactate + proton + Nicotinamide adenine dinucleotide phosphate - reduced  (cytoplasm)
   Genes: ERR1022386.contigs.RAST.CDS.954

18. 2-Acetolactate pyruvate-lyase (carboxylating) (ACLS_b), EC 2.2.1.6
   (S)-2-Acetolactate + Thiamine diphosphate ⇌ Hydroxy ethyl Thiamin diphosphate + Pyruvate  (cytoplasm)
   Genes: (ERR1022386.contigs.RAST.CDS.1322 or ERR1022386.contigs.RAST.CDS.945 or ERR1022386.contigs.RAST.CDS.956) and (ERR1022386.contigs.RAST.CDS.955 or ERR1022386.contigs.RAST.CDS.946)

19. (S)-2-Aceto-2-hydroxybutanoate pyruvate-lyase (carboxylating) (ACHBPL), EC 2.2.1.6
   2-Oxobutanoate + Hydroxy ethyl Thiamin diphosphate ⇌ (S)-2-Aceto-2-hydroxybutanoate + Thiamine diphosphate  (cytoplasm)
   Genes: (ERR1022386.contigs.RAST.CDS.956 or ERR1022386.contigs.RAST.CDS.1322 or ERR1022386.contigs.RAST.CDS.945) and (ERR1022386.contigs.RAST.CDS.946 or ERR1022386.contigs.RAST.CDS.955)

20. pyruvatethiamin diphosphate acetaldehydetransferase (ACLS_a), EC 2.2.1.6
   proton + Pyruvate + Thiamine diphosphate → Carbon dioxide + Hydroxy ethyl Thiamin diphosphate  (cytoplasm)
   Genes: (ERR1022386.contigs.RAST.CDS.945 or ERR1022386.contigs.RAST.CDS.1322 or ERR1022386.contigs.RAST.CDS.956) and (ERR1022386.contigs.RAST.CDS.955 or ERR1022386.contigs.RAST.CDS.946)

21. (S)-2-Acetolactate isomerase (ALACI), EC 5.4.99.3, 1.1.1.86
   (S)-2-Acetolactate ⇌ 2-Oxo-3-hydroxyisovalerate  (cytoplasm)
   Genes: ERR1022386.contigs.RAST.CDS.954

22. ketol-acid reductoisomerase (2,3-dihydroxy-3-methylbutanoate) (KARA3), EC 1.1.1.86
   (R)-2,3-Dihydroxy-3-methylbutanoate + Nicotinamide adenine dinucleotide phosphate ⇌ 2-Oxo-3-hydroxyisovalerate + proton + Nicotinamide adenine dinucleotide phosphate - reduced  (cytoplasm)
   Genes: ERR1022386.contigs.RAST.CDS.954

23. 2-Methylacetyl-CoA thiolase (MACCOAT), EC 2.3.1.16
   2-methylacetoacetyl-CoA(4-) + Coenzyme A → Acetyl-CoA + Propanoyl-CoA  (cytoplasm)
   Genes: ERR1022386.contigs.RAST.CDS.1985 or ERR1022386.contigs.RAST.CDS.805